C21-steroid hormone metabolism in Piliocolobus tephrosceles

Class: Lipid metabolism. Proteins placed by automatic annotation (unreviewed entries).

Member: cholesterol monooxygenase (side-chain-cleaving) (EC 1.14.15.6). Genes: LOC111529691 (A0A8C9HSM7)
  6 reduced [adrenodoxin] + cholesterol + 3 O2 + 6 H(+) = 4-methylpentanal + pregnenolone + 6 oxidized [adrenodoxin] + 4 H2O [RHEA:35739]
  (22R)-hydroxycholesterol + 2 reduced [adrenodoxin] + O2 + 2 H(+) = (20R,22R)-20,22-dihydroxycholesterol + 2 oxidized [adrenodoxin] + H2O [RHEA:34339]
  (20R,22R)-20,22-dihydroxycholesterol + 2 reduced [adrenodoxin] + O2 + 2 H(+) = 4-methylpentanal + pregnenolone + 2 oxidized [adrenodoxin] + 2 H2O [RHEA:34343]
  2 reduced [adrenodoxin] + cholesterol + O2 + 2 H(+) = (22R)-hydroxycholesterol + 2 oxidized [adrenodoxin] + H2O [RHEA:34335]
